A KEGG organism pathway
Organism: Stenotrophomonas muris (Prokaryotes > Bacteria > other Gammaproteobacteria > Stenotrophomonas)
Derived from the reference map by orthology, which does not show that the pathway is active here.
Only part of this genome's gene assignments is listed here.

## Reactions
Ubiquinone + NADH + H+ => Ubiquinol + NAD+. Ubiquinone + NADH + H+ + 4 H+ <=> Ubiquinol + NAD+ + 4 H+ (R11945, EC 7.1.1.2). Catalysed by NADH-quinone oxidoreductase subunit E: nuoE (ACUVWM_14520); NADH-quinone oxidoreductase subunit F: nuoF (ACUVWM_14515); NADH-quinone oxidoreductase subunit H: nuoH (ACUVWM_14505); NADH-quinone oxidoreductase subunit I: nuoI (ACUVWM_14500); NADH-quinone oxidoreductase subunit K: nuoK (ACUVWM_14490); NADH-quinone oxidoreductase subunit L: nuoL (ACUVWM_14485); NADH-quinone oxidoreductase subunit N: nuoN (ACUVWM_14475).

## Other genes on the map
cydX (ACUVWM_13960): cytochrome bd-I ubiquinol oxidase subunit X [K00424; EC 7.1.1.7]
ppk1 (ACUVWM_04315): polyphosphate kinase [K00937; EC 2.7.4.1]
atpE (ACUVWM_18220): F-type H+-transporting ATPase subunit c [K02110]
atpA (ACUVWM_18205): F-type H+/Na+-transporting ATPase subunit alpha [K02111; EC 7.1.2.2, 7.2.2.1]
atpD (ACUVWM_18195): F-type H+/Na+-transporting ATPase subunit beta [K02112; EC 7.1.2.2, 7.2.2.1]
atpG (ACUVWM_18200): F-type H+-transporting ATPase subunit gamma [K02115]
cyoE (ACUVWM_01870): heme o synthase [K02257; EC 2.5.1.141]
ctaD (ACUVWM_01830): cytochrome c oxidase subunit I [K02274; EC 7.1.1.9]
coxB (ACUVWM_01825): cytochrome c oxidase subunit II [K02275; EC 7.1.1.9]
cyoB (ACUVWM_06165): cytochrome o ubiquinol oxidase subunit I [K02298; EC 7.1.1.3]
cyoB (ACUVWM_19945): cytochrome o ubiquinol oxidase subunit I [K02298; EC 7.1.1.3]
ppk2 (ACUVWM_03800): polyphosphate kinase [K22468; EC 2.7.4.34]

The pathway described above: Oxidative phosphorylation - Stenotrophomonas muris
KEGG pathway smud00190
Class: Metabolism > Energy metabolism

## Modules complete in this genome
NADH:quinone oxidoreductase, prokaryotes (M00144)
Cytochrome c oxidase, prokaryotes (M00155)
F-type ATPase, prokaryotes and chloroplasts (M00157)
